Flagellar assembly - Arcobacter venerupis
KEGG pathway avp02040
Organism: Arcobacter venerupis (Prokaryotes > Bacteria > Campylobacterota > Arcobacter)
Projected from a reference pathway through KEGG orthologs, so not all of it need apply to this organism.
Class: Cellular Processes > Cell motility

Genes
  fliE (AVENP_2557): flagellar proximal rod protein FliE [K02408]
  fliF (AVENP_2576): flagellar inner membrane MS-ring protein FliF [K02409]
  fliG (AVENP_2575): flagellar motor switch C-ring protein FliG [K02410]
  fliH (AVENP_2574): flagellar export apparatus, cytoplasmic ATPase complex, FliH component [K02411]
  fliI (AVENP_2551): flagellar export apparatus, cytoplasmic ATPase complex, FliI component [K02412; EC 7.4.2.8]
  fliL (AVENP_0346): flagellar motor-associated protein FliL [K02415]
  fliM (AVENP_0340): flagellar motor switch C-ring protein FliM [K02416]
  fliY (AVENP_2566): flagellar motor switch C-ring protein FliY [K02417]
  fliN (AVENP_2573): flagellar motor switch C-ring protein FliN [K02417]
  fliP (AVENP_1839): flagellar export apparatus, transmembrane gate complex, FliP component [K02419]
  fliQ (AVENP_0343): flagellar export apparatus, transmembrane gate complex, FliQ component [K02420]
  fliR (AVENP_2554): flagellar export apparatus, transmembrane gate complex, FliR component [K02421]
  flhA (AVENP_2549): flagellar export apparatus, transmembrane gate complex, FlhA component [K02400]
  flhB (AVENP_2553): flagellar export apparatus, transmembrane gate complex, FlhB component [K02401]
  flgB (AVENP_2577): flagellar proximal rod protein FlgB [K02387]
  flgC (AVENP_2556): flagellar proximal rod protein FlgC [K02388]
  AVENP_1658: flagellar hook assembly protein FlgD [K02389]
  flgD (AVENP_2572): flagellar hook assembly protein [K02389]
  AVENP_1657: flagellar hook protein, epsilonproteobacterial variant [K02390]
  flgE2 (AVENP_2570): flagellar hook protein, epsilonproteobacterial variant [K02390]
  flgE (AVENP_2571): flagellar hook protein [K02390]
  flgG (AVENP_2578): flagellar distal rod protein FlgG [K02391]
  flgF (AVENP_2581): flagellar distal rod protein FlgF [K02392]
  flgH (AVENP_0348): flagellar outer membrane L-ring protein FlgH [K02393]
  flgI (AVENP_0341): flagellar peptidoglycan-localized P-ring protein FlgI [K02394]
  AVENP_2563: putative flagellar rod assembly protein FlgJ [K02395]
  flgK (AVENP_0349): proximal flagellar hook-filament junction protein [K02396]
  AVENP_1654: proximal flagellar hook-filament junction protein FlgK [K02396]
  AVENP_1656: distal flagellar hook-filament junction protein FlgL [K02397]
  flgL (AVENP_2550): distal flagellar hook-filament junction protein [K02397]
  AVENP_1388: putative flagellar protein [K02406]
  fla (AVENP_2915): flagellin [K02406]
  fliD (AVENP_0350): flagellar filament cap protein [K02407]
  AVENP_1653: flagellar filament cap protein FliD [K02407]
  fliS (AVENP_0351): flagellar chaperone FliS [K02422]
  motA (AVENP_1084): flagellar motor stator protein [K02556]
  motAII (AVENP_2565): flagellar motor stator protein [K02556]
  motB (AVENP_1083): flagellar motor stator protein [K02557]
  motBII (AVENP_2564): flagellar motor stator protein [K02557]
  rpoD (AVENP_1343): RNA polymerase sigma70 factor [K03086]
  rpoN (AVENP_0045): RNA polymerase sigma54 factor [K03092]
